Clusters of the STRING functional association network
Organism: Glycine max

Histidine-containing phosphotransfer protein 1-5/Phosphorelay intermediate protein YPD1, and CHASE domain: LOC100789608, C6SZQ5_SOYBN, C6T018_SOYBN, I1JPB5_SOYBN, I1JX19_SOYBN, I1K3M7_SOYBN, I1K8P7_SOYBN, I1KH10_SOYBN, I1KQE9_SOYBN, I1KS30_SOYBN, I1KXL8_SOYBN, I1L2E2_SOYBN, I1MCF1_SOYBN, K7K150_SOYBN, K7K767_SOYBN, K7KBR1_SOYBN, K7KGZ6_SOYBN, K7KQ93_SOYBN, K7KRH0_SOYBN, K7KTZ8_SOYBN, K7LS21_SOYBN, K7M321_SOYBN, K7M3R8_SOYBN, K7M922_SOYBN, K7MPB5_SOYBN, K7N005_SOYBN
Histidine-containing phosphotransfer protein 1-5/Phosphorelay intermediate protein YPD1, and CHASE domain: C6SZQ5_SOYBN, C6T018_SOYBN, I1K3M7_SOYBN, I1K8P7_SOYBN, I1KH10_SOYBN, I1KQE9_SOYBN, I1KS30_SOYBN, I1L2E2_SOYBN, I1MCF1_SOYBN, K7K150_SOYBN, K7KBR1_SOYBN, K7KGZ6_SOYBN, K7KRH0_SOYBN, K7KTZ8_SOYBN, K7LS21_SOYBN, K7M3R8_SOYBN, K7M922_SOYBN, K7MPB5_SOYBN, K7N005_SOYBN
CHASE domain, and Hpt domain: I1K3M7_SOYBN, I1K8P7_SOYBN, I1KH10_SOYBN, I1KQE9_SOYBN, I1KS30_SOYBN, I1MCF1_SOYBN, K7K150_SOYBN, K7KBR1_SOYBN, K7KGZ6_SOYBN, K7KRH0_SOYBN, K7KTZ8_SOYBN, K7M3R8_SOYBN, K7M922_SOYBN
Hpt domain, and Lateral growth: I1K3M7_SOYBN, I1KS30_SOYBN, I1MCF1_SOYBN, K7KBR1_SOYBN, K7KGZ6_SOYBN, K7M3R8_SOYBN, K7M922_SOYBN
Phosphorelay sensor kinase activity, and Phosphorelay response regulator activity: GLYMA_U003300, A0A0R0ENQ9, LOC100776020, A0A0R0JGD4, LOC100778707, A0A368UG86, C6T0D1_SOYBN, C6T5J5_SOYBN, I1JPB6_SOYBN, I1L801_SOYBN, I1MX26_SOYBN, I1N045_SOYBN, I1N8U4_SOYBN, I1N9Y4_SOYBN, I1NCE1_SOYBN, K7K1M2_SOYBN, K7KF47_SOYBN, K7KIC3_SOYBN, K7L210_SOYBN, K7LGS0_SOYBN, K7M630_SOYBN, K7N076_SOYBN
Alkene binding, and Phosphorelay response regulator activity: A0A0R0ENQ9, A0A0R0JGD4, LOC100778707, A0A368UG86, C6T5J5_SOYBN, I1JPB6_SOYBN, I1N045_SOYBN, I1N8U4_SOYBN, I1N9Y4_SOYBN, I1NCE1_SOYBN, K7L210_SOYBN, K7LGS0_SOYBN, K7N076_SOYBN
Phosphorelay response regulator activity, and Alkene binding: LOC100778707, C6T5J5_SOYBN, I1JPB6_SOYBN, I1NCE1_SOYBN, K7L210_SOYBN, K7LGS0_SOYBN, K7N076_SOYBN
Mixed, incl. Hpt domain, and Histidine Phosphotransfer domain: LOC100776020, C6T0D1_SOYBN, K7K1M2_SOYBN, K7KIC3_SOYBN, K7M630_SOYBN
Jasmonoyl-valine synthetase activity, and Phosphorelay response regulator activity: LOC100813492, I1JZW0_SOYBN, I1M0T1_SOYBN, I1MTM0_SOYBN, I1NCI9_SOYBN, I1NFV7_SOYBN
Ethylene signaling pathway, and Protein of unknown function (DUF778): LOC100810555, A0A0R0KVT4, C6T9P5_SOYBN, C6THD5_SOYBN, C6THN6_SOYBN, I1KQG3_SOYBN, I1L906_SOYBN, EIN4, I1LHX3_SOYBN, I1LVH5_SOYBN, I1LZF4_SOYBN, I1NB93_SOYBN, I1NIL8_SOYBN, K7LB30_SOYBN
Ethylene signaling pathway, and Regulation of stem cell division: LOC100810555, C6T9P5_SOYBN, C6THD5_SOYBN, I1LVH5_SOYBN, I1LZF4_SOYBN, I1NB93_SOYBN, I1NIL8_SOYBN, K7LB30_SOYBN
Mixed, incl. GH3 auxin-responsive promoter, and Response regulator B-type, plant: A0A0R0GJ59, A0A0R0IPN6, EXP2, A0A0R0JMX9, LOC100788662, LOC100776488, LOC100781479, LOC100790923, C6SX49_SOYBN, DD2/63, I1JFH6_SOYBN, I1JNQ3_SOYBN, I1JPP9_SOYBN, I1JPW2_SOYBN, I1JTM7_SOYBN, I1JU86_SOYBN, I1JW71_SOYBN, GH3, GRR1, I1KAC0_SOYBN, I1KEA6_SOYBN, I1KKW6_SOYBN, I1KMU8_SOYBN, I1L0U9_SOYBN, I1L972_SOYBN, I1LLD6_SOYBN, I1LRV0_SOYBN, I1LRZ0_SOYBN, I1LSS1_SOYBN, I1LUE4_SOYBN, I1LWE2_SOYBN, I1LZF0_SOYBN, I1LZL8_SOYBN, I1M3F9_SOYBN, I1M3V6_SOYBN, I1M9J4_SOYBN, I1MRN2_SOYBN, I1MVR2_SOYBN, I1MWS3_SOYBN, I1MWY8_SOYBN, I1N5W6_SOYBN, I1NAI2_SOYBN, K7K757_SOYBN, K7KT17_SOYBN, K7LR24_SOYBN, K7LWA1_SOYBN, K7MCI3_SOYBN, K7MHL7_SOYBN, K7MKF2_SOYBN, K7MML6_SOYBN
Response regulator B-type, plant, and GH3 auxin-responsive promoter: A0A0R0GJ59, EXP2, A0A0R0JMX9, LOC100788662, LOC100776488, LOC100781479, C6SX49_SOYBN, DD2/63, I1JFH6_SOYBN, I1JNQ3_SOYBN, I1JU86_SOYBN, I1JW71_SOYBN, GH3, GRR1, I1KAC0_SOYBN, I1KKW6_SOYBN, I1KMU8_SOYBN, I1L0U9_SOYBN, I1LLD6_SOYBN, I1LRV0_SOYBN, I1LRZ0_SOYBN, I1LUE4_SOYBN, I1LZL8_SOYBN, I1M3F9_SOYBN, I1M3V6_SOYBN, I1M9J4_SOYBN, I1MRN2_SOYBN, I1MVR2_SOYBN, I1MWY8_SOYBN, K7K757_SOYBN, K7MHL7_SOYBN, K7MKF2_SOYBN
GH3 auxin-responsive promoter, and Response regulator B-type, plant: A0A0R0GJ59, A0A0R0JMX9, LOC100788662, LOC100776488, LOC100781479, C6SX49_SOYBN, I1JFH6_SOYBN, I1JNQ3_SOYBN, I1JU86_SOYBN, I1JW71_SOYBN, GRR1, I1KAC0_SOYBN, I1KKW6_SOYBN, I1KMU8_SOYBN, I1L0U9_SOYBN, I1LLD6_SOYBN, I1LRV0_SOYBN, I1LRZ0_SOYBN, I1LUE4_SOYBN, I1LZL8_SOYBN, I1M3F9_SOYBN, I1M3V6_SOYBN, I1M9J4_SOYBN, I1MVR2_SOYBN, I1MWY8_SOYBN, K7MHL7_SOYBN, K7MKF2_SOYBN
Response regulator B-type, plant, and GH3 auxin-responsive promoter: A0A0R0GJ59, A0A0R0JMX9, LOC100788662, LOC100776488, LOC100781479, C6SX49_SOYBN, I1JFH6_SOYBN, I1JU86_SOYBN, GRR1, I1KAC0_SOYBN, I1KMU8_SOYBN, I1L0U9_SOYBN, I1LRV0_SOYBN, I1LRZ0_SOYBN, I1LUE4_SOYBN, I1LZL8_SOYBN, I1M3F9_SOYBN, I1M3V6_SOYBN, I1M9J4_SOYBN, I1MWY8_SOYBN, K7MHL7_SOYBN, K7MKF2_SOYBN
Response regulator B-type, plant, and GH3 auxin-responsive promoter: LOC100788662, LOC100776488, LOC100781479, C6SX49_SOYBN, I1JU86_SOYBN, GRR1, I1KAC0_SOYBN, I1KMU8_SOYBN, I1L0U9_SOYBN, I1LRV0_SOYBN, I1M3F9_SOYBN
GH3 auxin-responsive promoter, and Response regulator B-type, plant: LOC100776488, LOC100781479, I1JU86_SOYBN, GRR1, I1KAC0_SOYBN
Response regulator B-type, plant, and GH3 auxin-responsive promoter: A0A0R0GJ59, A0A0R0JMX9, I1LRZ0_SOYBN, I1LUE4_SOYBN, I1MWY8_SOYBN, K7MKF2_SOYBN
Mixed, incl. Glucomannan 4-beta-mannosyltransferase activity, and Sialate O-acetylesterase domain: LOC100790923, I1JPW2_SOYBN, I1JTM7_SOYBN, I1KEA6_SOYBN, I1L972_SOYBN, I1LSS1_SOYBN, I1LWE2_SOYBN, I1LZF0_SOYBN, I1N5W6_SOYBN, I1NAI2_SOYBN, K7KT17_SOYBN, K7MCI3_SOYBN
GH3 auxin-responsive promoter, and Glycosyl transferase family 2: LOC100790923, I1KEA6_SOYBN, I1LSS1_SOYBN, I1LWE2_SOYBN, I1N5W6_SOYBN, I1NAI2_SOYBN
Brassinosteroid mediated signaling pathway, and Detection of bacterium: A0A0R0F3U9, A0A0R0FD82, A0A0R0FFX1, A0A0R0FG69, A0A0R0FGD6, LOC106796400, LOC100817372, A0A0R0IIG6, GMBRL1A, A0A0R0KKA8, LOC100800522, BRI1B, I1JJV5_SOYBN, I1JK97_SOYBN, I1JTD3_SOYBN, I1JTI5_SOYBN, I1JU95_SOYBN, I1K117_SOYBN, I1K2R3_SOYBN, I1K313_SOYBN, I1K7U0_SOYBN, I1K7Y9_SOYBN, I1K8R1_SOYBN, GMBRI1A, I1KEL6_SOYBN, GMBRL1B, I1KIC2_SOYBN, I1KPA0_SOYBN, I1KR51_SOYBN, I1KRE5_SOYBN, I1KSF4_SOYBN, I1KUF0_SOYBN, I1LUP0_SOYBN, I1M647_SOYBN, I1MEU1_SOYBN, I1MVD1_SOYBN, I1MXP6_SOYBN, I1MXU7_SOYBN, K7K264_SOYBN, K7KPS2_SOYBN, K7KPV8_SOYBN, K7KQI5_SOYBN, K7KS32_SOYBN, K7L0R7_SOYBN, K7M2I3_SOYBN, K7M5K9_SOYBN, K7MUP9_SOYBN
Brassinosteroid mediated signaling pathway, and Detection of bacterium: A0A0R0FFX1, A0A0R0FGD6, LOC106796400, LOC100817372, GMBRL1A, LOC100800522, BRI1B, I1JJV5_SOYBN, I1JK97_SOYBN, I1JTD3_SOYBN, I1JTI5_SOYBN, I1JU95_SOYBN, I1K117_SOYBN, I1K2R3_SOYBN, I1K313_SOYBN, I1K7U0_SOYBN, I1K7Y9_SOYBN, I1K8R1_SOYBN, GMBRI1A, I1KEL6_SOYBN, GMBRL1B, I1KIC2_SOYBN, I1KPA0_SOYBN, I1KR51_SOYBN, I1KRE5_SOYBN, I1KSF4_SOYBN, I1KUF0_SOYBN, I1LUP0_SOYBN, I1M647_SOYBN, I1MEU1_SOYBN, I1MVD1_SOYBN, I1MXP6_SOYBN, I1MXU7_SOYBN, K7K264_SOYBN, K7KPS2_SOYBN, K7KPV8_SOYBN, K7KQI5_SOYBN, K7KS32_SOYBN, K7L0R7_SOYBN, K7M2I3_SOYBN, K7M5K9_SOYBN, K7MUP9_SOYBN
Mixed, incl. Brassinosteroid receptor BRI1, island domain, and BKI1/Probable membrane-associated kinase regulator 1/3/4: A0A0R0FFX1, A0A0R0FGD6, GMBRL1A, LOC100800522, BRI1B, I1JTI5_SOYBN, I1K117_SOYBN, I1K2R3_SOYBN, I1K313_SOYBN, I1K7Y9_SOYBN, GMBRI1A, GMBRL1B, I1KR51_SOYBN, I1KRE5_SOYBN, I1KUF0_SOYBN, I1MVD1_SOYBN, I1MXP6_SOYBN, K7KPS2_SOYBN, K7KPV8_SOYBN, K7KS32_SOYBN, K7M5K9_SOYBN
Mixed, incl. BKI1/Probable membrane-associated kinase regulator 1/3/4, and Detection of bacterium: LOC100800522, BRI1B, I1JTI5_SOYBN, I1K117_SOYBN, I1K2R3_SOYBN, I1K313_SOYBN, I1K7Y9_SOYBN, GMBRI1A, I1KR51_SOYBN, I1KRE5_SOYBN, I1MVD1_SOYBN, I1MXP6_SOYBN, K7KPS2_SOYBN, K7KPV8_SOYBN, K7KS32_SOYBN, K7M5K9_SOYBN
BKI1/Probable membrane-associated kinase regulator 1/3/4, and Brassinosteroid receptor BRI1, island domain: BRI1B, I1JTI5_SOYBN, I1K117_SOYBN, I1K7Y9_SOYBN, GMBRI1A, I1MVD1_SOYBN, I1MXP6_SOYBN, K7KPS2_SOYBN, K7KS32_SOYBN, K7M5K9_SOYBN
Brassinosteroid receptor BRI1, island domain, and BKI1/Probable membrane-associated kinase regulator 1/3/4: BRI1B, I1JTI5_SOYBN, I1K117_SOYBN, GMBRI1A, K7M5K9_SOYBN
Detection of bacterium, and Transmembrane receptor protein serine/threonine kinase activity: LOC100800522, I1K2R3_SOYBN, I1K313_SOYBN, I1KR51_SOYBN, I1KRE5_SOYBN, K7KPV8_SOYBN
Glycogen synthase kinase 3, catalytic domain, and Serine/threonine-protein kinase BSK: LOC100817372, I1JJV5_SOYBN, I1JK97_SOYBN, I1JTD3_SOYBN, I1JU95_SOYBN, I1K7U0_SOYBN, I1K8R1_SOYBN, I1KEL6_SOYBN, I1KIC2_SOYBN, I1KPA0_SOYBN, I1KSF4_SOYBN, I1LUP0_SOYBN, I1M647_SOYBN, I1MEU1_SOYBN, I1MXU7_SOYBN, K7K264_SOYBN, K7KQI5_SOYBN, K7L0R7_SOYBN, K7M2I3_SOYBN
Glycogen synthase kinase 3, catalytic domain, and Serine/threonine-protein kinase BSK: I1JJV5_SOYBN, I1JK97_SOYBN, I1JTD3_SOYBN, I1JU95_SOYBN, I1K7U0_SOYBN, I1K8R1_SOYBN, I1KPA0_SOYBN, I1KSF4_SOYBN, I1LUP0_SOYBN, I1M647_SOYBN, I1MEU1_SOYBN, I1MXU7_SOYBN, K7KQI5_SOYBN, K7M2I3_SOYBN
Glycogen synthase kinase 3, catalytic domain, and BZR family: I1JJV5_SOYBN, I1JTD3_SOYBN, I1JU95_SOYBN, I1KSF4_SOYBN, I1M647_SOYBN, I1MXU7_SOYBN, K7KQI5_SOYBN, K7M2I3_SOYBN
Mixed, incl. Ethylene insensitive 3, and Ethylene-responsive transcription factor: LOC100777079, A0A0R0EXG8, LOC100812970, GMLAX12, A0A0R0JVE2, LOC100780210, LOC100791051, LOC100775868, LOC100798037, C6T243_SOYBN, C6TDG7_SOYBN, C6TE23_SOYBN, AP2-5, I1JB91_SOYBN, I1JCT4_SOYBN, I1JP31_SOYBN, I1JUC8_SOYBN, I1JZ41_SOYBN, I1K4L0_SOYBN, I1K7U5_SOYBN, NAC15, I1L0U1_SOYBN, I1L7I1_SOYBN, I1L8D5_SOYBN, I1LCB7_SOYBN, I1LYJ3_SOYBN, I1LYJ4_SOYBN, I1LYJ6_SOYBN, I1LZX2_SOYBN, I1M718_SOYBN, I1MU84_SOYBN, I1MYT5_SOYBN, I1N342_SOYBN, I1NAK0_SOYBN, I1NI29_SOYBN, I7B2Z4_SOYBN, K7K1T8_SOYBN, K7KCS7_SOYBN, K7KFT2_SOYBN, K7L6K0_SOYBN, K7LH99_SOYBN, K7LZA1_SOYBN, K7LZS3_SOYBN, K7M3I6_SOYBN, K7M8I6_SOYBN, K7MEW7_SOYBN, K7MYP4_SOYBN, K7MZK1_SOYBN, K7N071_SOYBN, GmMYB29B2, GmMYB29A2
Ethylene insensitive 3, and Ethylene-responsive transcription factor: LOC100777079, LOC100812970, A0A0R0JVE2, LOC100780210, LOC100791051, LOC100775868, LOC100798037, C6TDG7_SOYBN, C6TE23_SOYBN, I1JB91_SOYBN, I1JP31_SOYBN, I1JUC8_SOYBN, I1K4L0_SOYBN, NAC15, I1L7I1_SOYBN, I1L8D5_SOYBN, I1LCB7_SOYBN, I1LYJ3_SOYBN, I1LYJ4_SOYBN, I1LYJ6_SOYBN, I1LZX2_SOYBN, I1MU84_SOYBN, I1MYT5_SOYBN, I7B2Z4_SOYBN, K7KFT2_SOYBN, K7L6K0_SOYBN, K7LH99_SOYBN, K7LZA1_SOYBN, K7LZS3_SOYBN, K7M3I6_SOYBN, K7MYP4_SOYBN, K7N071_SOYBN
Mixed, incl. Ethylene insensitive 3, and Ethylene-insensitive protein 2: LOC100777079, LOC100812970, A0A0R0JVE2, LOC100780210, LOC100791051, LOC100775868, LOC100798037, C6TE23_SOYBN, I1JB91_SOYBN, I1JUC8_SOYBN, I1K4L0_SOYBN, I1L7I1_SOYBN, I1L8D5_SOYBN, I1LCB7_SOYBN, I1LYJ4_SOYBN, I1LYJ6_SOYBN, I1LZX2_SOYBN, I1MU84_SOYBN, I1MYT5_SOYBN, I7B2Z4_SOYBN, K7KFT2_SOYBN, K7L6K0_SOYBN, K7LH99_SOYBN, K7LZA1_SOYBN, K7LZS3_SOYBN, K7M3I6_SOYBN, K7MYP4_SOYBN
Mixed, incl. Ethylene insensitive 3, and Ethylene-insensitive protein 2: LOC100777079, A0A0R0JVE2, LOC100791051, LOC100775868, LOC100798037, C6TE23_SOYBN, I1JUC8_SOYBN, I1K4L0_SOYBN, I1L7I1_SOYBN, I1L8D5_SOYBN, I1LCB7_SOYBN, I1LYJ4_SOYBN, I1LYJ6_SOYBN, I1LZX2_SOYBN, I1MU84_SOYBN, I1MYT5_SOYBN, I7B2Z4_SOYBN, K7KFT2_SOYBN, K7L6K0_SOYBN, K7LH99_SOYBN, K7LZS3_SOYBN, K7MYP4_SOYBN
Mixed, incl. Ethylene insensitive 3, and Ethylene-insensitive protein 2: LOC100777079, A0A0R0JVE2, LOC100791051, LOC100775868, LOC100798037, C6TE23_SOYBN, I1JUC8_SOYBN, I1LCB7_SOYBN, I1LYJ4_SOYBN, I1LZX2_SOYBN, I1MU84_SOYBN, I1MYT5_SOYBN, I7B2Z4_SOYBN, K7KFT2_SOYBN, K7L6K0_SOYBN, K7LZS3_SOYBN, K7MYP4_SOYBN
Ethylene insensitive 3, and Ethylene-insensitive protein 2: LOC100777079, A0A0R0JVE2, LOC100791051, LOC100775868, LOC100798037, I1JUC8_SOYBN, I1LCB7_SOYBN, I1LZX2_SOYBN, I1MU84_SOYBN, K7KFT2_SOYBN, K7LZS3_SOYBN
Ethylene-insensitive protein 2, and Ethylene insensitive 3: LOC100777079, LOC100775868, I1LCB7_SOYBN, K7KFT2_SOYBN, K7LZS3_SOYBN
Ethylene insensitive 3, and Ethylene-responsive transcription factor: LOC100812970, LOC100780210, I1JB91_SOYBN, K7LZA1_SOYBN, K7M3I6_SOYBN
Mostly uncharacterized, incl. Cellular heat acclimation, and Jasmonoyl-valine synthetase activity: GMLAX12, C6T243_SOYBN, I1JCT4_SOYBN, I1JZ41_SOYBN, I1K7U5_SOYBN, I1L0U1_SOYBN, I1M718_SOYBN, I1N342_SOYBN, I1NI29_SOYBN, K7K1T8_SOYBN, K7KCS7_SOYBN, K7M8I6_SOYBN, K7MEW7_SOYBN, K7MZK1_SOYBN, GmMYB29B2, GmMYB29A2
Mixed, incl. Cellular heat acclimation, and Flavonol metabolic process: C6T243_SOYBN, I1JCT4_SOYBN, I1K7U5_SOYBN, I1L0U1_SOYBN, I1N342_SOYBN, K7KCS7_SOYBN, K7M8I6_SOYBN, K7MZK1_SOYBN, GmMYB29B2, GmMYB29A2
